# Lipid metabolism > galactolipid and sulfolipid biosynthesis > plastidial UDP-glucose pyrophosphorylase

Organism: Cenchrus purpureus
Source: MapMan bin assignment (PLAZA 5.0)

Genes assigned to this bin (2):
- GWHGAORA003279
- GWHGAORA038242

Identifier: 5.3.5
Parent bin: Lipid metabolism > galactolipid and sulfolipid biosynthesis
